Organism: Citrus clementina
Source: MapMan bin assignment (PLAZA 5.0)

Genes assigned to this bin (3):
- Ciclev10015328m.g
- LOC18035577 (eukaryotic peptide chain release factor subunit 1-3)
- LOC18051536 (eukaryotic peptide chain release factor subunit 1-3)

MapMan bin: Protein biosynthesis > mRNA quality control > NMD Nonsense-Mediated Decay > eRF1-eRF3 aberrant mRNA detection complex > component eRF1
Identifier: 17.3.2.1.1
Parent bin: Protein biosynthesis > mRNA quality control > NMD Nonsense-Mediated Decay > eRF1-eRF3 aberrant mRNA detection complex
